# BGIOSGA001090 targets (part 7 of 10)

Organism: Oryza sativa Indica Group
Source: PlantRegMap
Method: promoter scan with the factor's binding motif, no further support

Genes with the motif in their promoter, continued:
BGIOSGA015570, BGIOSGA010515, BGIOSGA011462, BGIOSGA008530, BGIOSGA011795, BGIOSGA002493, BGIOSGA032560, BGIOSGA021478, BGIOSGA032003, BGIOSGA012494, BGIOSGA028701, BGIOSGA006737, BGIOSGA001653, BGIOSGA009465, BGIOSGA013049, BGIOSGA003986, BGIOSGA035061, BGIOSGA034322, BGIOSGA023326, BGIOSGA018773, BGIOSGA029755, BGIOSGA026982, BGIOSGA027641, BGIOSGA008154, BGIOSGA036203,
BGIOSGA003286, BGIOSGA021110, BGIOSGA037864, BGIOSGA015957, BGIOSGA004924, BGIOSGA023824, BGIOSGA017103, BGIOSGA010921, BGIOSGA022710, BGIOSGA037565, BGIOSGA014267, BGIOSGA027255, BGIOSGA000598, BGIOSGA012632, BGIOSGA023745, BGIOSGA036085, BGIOSGA013359, BGIOSGA003605, BGIOSGA018699, BGIOSGA002361, BGIOSGA016015, BGIOSGA026579, BGIOSGA007894, BGIOSGA037581, BGIOSGA038321,
BGIOSGA009439, BGIOSGA025345, BGIOSGA011743, BGIOSGA018908, BGIOSGA019784, BGIOSGA031646, BGIOSGA037850, BGIOSGA020368, BGIOSGA010275, BGIOSGA026354, BGIOSGA003284, BGIOSGA025410, BGIOSGA030170, BGIOSGA006329, BGIOSGA019522, BGIOSGA014262, BGIOSGA034067, BGIOSGA029128, BGIOSGA007318, BGIOSGA018749, BGIOSGA023349, BGIOSGA037731, BGIOSGA025125, BGIOSGA003830, BGIOSGA015043,
BGIOSGA035822, BGIOSGA011344, BGIOSGA018009, BGIOSGA025531, BGIOSGA028514, BGIOSGA029766, BGIOSGA001452, BGIOSGA010747, BGIOSGA024024, BGIOSGA017959, BGIOSGA024800, BGIOSGA007667, BGIOSGA006232, BGIOSGA012305, BGIOSGA028909, BGIOSGA034680, BGIOSGA011268, BGIOSGA017605, BGIOSGA019954, BGIOSGA023632, BGIOSGA013528, BGIOSGA010047, BGIOSGA021762, BGIOSGA022234, BGIOSGA007218,
BGIOSGA001573, BGIOSGA004992, BGIOSGA010938, BGIOSGA006095, BGIOSGA010837, BGIOSGA022524, BGIOSGA015397, BGIOSGA011034, BGIOSGA031622, BGIOSGA017995, BGIOSGA021882, BGIOSGA001754, BGIOSGA004748, BGIOSGA007480, BGIOSGA011063, BGIOSGA037335, BGIOSGA035449, BGIOSGA009613, BGIOSGA026980, BGIOSGA006271, BGIOSGA027874, BGIOSGA008102, BGIOSGA020556, BGIOSGA001828, BGIOSGA031184,
BGIOSGA033535, BGIOSGA016654, BGIOSGA003063, BGIOSGA013113, BGIOSGA005603, BGIOSGA024671, BGIOSGA033749, BGIOSGA016779, BGIOSGA024780, BGIOSGA014056, BGIOSGA019076, BGIOSGA014324, BGIOSGA027471, BGIOSGA017782, BGIOSGA029904, BGIOSGA026188, BGIOSGA000098, BGIOSGA031301, BGIOSGA020593, BGIOSGA005800, BGIOSGA026113, BGIOSGA027254, BGIOSGA023267, BGIOSGA023856, BGIOSGA034944,
BGIOSGA035898, BGIOSGA004506, BGIOSGA014563, BGIOSGA013537, BGIOSGA003657, BGIOSGA029630, BGIOSGA020249, BGIOSGA019165, BGIOSGA001147, BGIOSGA019252, BGIOSGA000487, BGIOSGA000662, BGIOSGA004089, BGIOSGA020194, BGIOSGA023981, BGIOSGA000165, BGIOSGA026567, BGIOSGA015128, BGIOSGA007416, BGIOSGA027023, BGIOSGA030742, BGIOSGA007268, BGIOSGA020769, BGIOSGA018101, BGIOSGA000402,
BGIOSGA031624, BGIOSGA008285, BGIOSGA012168, BGIOSGA014638, BGIOSGA010036, BGIOSGA029518, BGIOSGA006748, BGIOSGA007877, BGIOSGA033811, BGIOSGA024617, BGIOSGA017252, BGIOSGA028179, BGIOSGA012827, BGIOSGA035910, BGIOSGA040310, BGIOSGA013782, BGIOSGA030371, BGIOSGA037309, BGIOSGA029099, BGIOSGA003453, BGIOSGA032826, BGIOSGA003579, BGIOSGA017463, BGIOSGA013757, BGIOSGA021522,
BGIOSGA036426, BGIOSGA028954, BGIOSGA028500, BGIOSGA026775, BGIOSGA013343, BGIOSGA007763, BGIOSGA023543, BGIOSGA016481, BGIOSGA027300, BGIOSGA031752, BGIOSGA020881, BGIOSGA028799, BGIOSGA029607, BGIOSGA014315, BGIOSGA020638, BGIOSGA024899, BGIOSGA025794, BGIOSGA026080, BGIOSGA032980, BGIOSGA039737, BGIOSGA000586, BGIOSGA024300, BGIOSGA037110, BGIOSGA011666, BGIOSGA032380,
BGIOSGA026786, BGIOSGA031927, BGIOSGA004522, BGIOSGA024113, BGIOSGA023468, BGIOSGA010137, BGIOSGA009631, BGIOSGA000601, BGIOSGA021663, BGIOSGA007209, BGIOSGA030624, BGIOSGA025478, BGIOSGA013841, BGIOSGA007001, BGIOSGA030257, BGIOSGA002906, BGIOSGA009083, BGIOSGA026521, BGIOSGA003438, BGIOSGA020325, BGIOSGA011365, BGIOSGA038200, BGIOSGA001576, BGIOSGA004129, BGIOSGA001685,
BGIOSGA027993, BGIOSGA027868, BGIOSGA004185, BGIOSGA008419, BGIOSGA003288, BGIOSGA017374, BGIOSGA022891, BGIOSGA011921, BGIOSGA012888, BGIOSGA008033, BGIOSGA015877, BGIOSGA014350, BGIOSGA032598, BGIOSGA009212, BGIOSGA006014, BGIOSGA026445, BGIOSGA035929, BGIOSGA000823, BGIOSGA019033, BGIOSGA026950, BGIOSGA000096, BGIOSGA021167, BGIOSGA026691, BGIOSGA022818, BGIOSGA029245,
BGIOSGA029178, BGIOSGA029299, BGIOSGA013407, BGIOSGA027522, BGIOSGA027001, BGIOSGA030354, BGIOSGA004760, BGIOSGA011193, BGIOSGA007400, BGIOSGA013642, BGIOSGA009949, BGIOSGA009321, BGIOSGA004793, BGIOSGA035270, BGIOSGA017191, BGIOSGA015952, BGIOSGA012984, BGIOSGA001377, BGIOSGA027554, BGIOSGA012010, BGIOSGA023930, BGIOSGA034875, BGIOSGA013181, BGIOSGA007930, BGIOSGA030605,
BGIOSGA009195, BGIOSGA036544, BGIOSGA033043, BGIOSGA024200, BGIOSGA002861, BGIOSGA013225, BGIOSGA001216, BGIOSGA011514, BGIOSGA030587, BGIOSGA027427, BGIOSGA037933, BGIOSGA020171, BGIOSGA000749, BGIOSGA004598, BGIOSGA008019, BGIOSGA014016, BGIOSGA028878, BGIOSGA014675, BGIOSGA017361, BGIOSGA012075, BGIOSGA025934, BGIOSGA013249, BGIOSGA037606, BGIOSGA020731, BGIOSGA002023,
BGIOSGA006889, BGIOSGA013287, BGIOSGA010511, BGIOSGA016372, BGIOSGA020635, BGIOSGA037497, BGIOSGA029236, BGIOSGA029200, BGIOSGA031163, BGIOSGA003768, BGIOSGA004735, BGIOSGA006739, BGIOSGA007663, BGIOSGA012089, BGIOSGA005212, BGIOSGA007797, BGIOSGA034441, BGIOSGA002753, BGIOSGA037501, BGIOSGA007762, BGIOSGA032095, BGIOSGA019269, BGIOSGA006331, BGIOSGA013451, BGIOSGA034764,
BGIOSGA011584, BGIOSGA021514, BGIOSGA028619, BGIOSGA031595, BGIOSGA005557, BGIOSGA032944, BGIOSGA006000, BGIOSGA037640, BGIOSGA017771, BGIOSGA002360, BGIOSGA024831, BGIOSGA001833, BGIOSGA027267, BGIOSGA020709, BGIOSGA017679, BGIOSGA034586, BGIOSGA038395, BGIOSGA023295, BGIOSGA017067, BGIOSGA025556, BGIOSGA015226, BGIOSGA022371, BGIOSGA038733, BGIOSGA002661, BGIOSGA010685,
BGIOSGA028746, BGIOSGA029781, BGIOSGA013039, BGIOSGA012356, BGIOSGA027052, BGIOSGA036542, BGIOSGA029293, BGIOSGA016855, BGIOSGA005256, BGIOSGA010671, BGIOSGA025798, BGIOSGA037622, BGIOSGA016875, BGIOSGA020354, BGIOSGA030772, BGIOSGA009048, BGIOSGA019322, BGIOSGA024472, BGIOSGA020684, BGIOSGA008820, BGIOSGA000380, BGIOSGA029068, BGIOSGA035500, BGIOSGA033840, BGIOSGA010077,
BGIOSGA023405, BGIOSGA031833, BGIOSGA000021, BGIOSGA024668, BGIOSGA014323, BGIOSGA013679, BGIOSGA004070, BGIOSGA018747, BGIOSGA002517, BGIOSGA003558, BGIOSGA008846, BGIOSGA028025, BGIOSGA010362, BGIOSGA028871, BGIOSGA037449, BGIOSGA033258, BGIOSGA022835, BGIOSGA013483, BGIOSGA002358, BGIOSGA001863, BGIOSGA031904, BGIOSGA010975, BGIOSGA033425, BGIOSGA012806, BGIOSGA028346,
BGIOSGA014373, BGIOSGA022260, BGIOSGA015646, BGIOSGA029606, BGIOSGA014133, BGIOSGA036572, BGIOSGA035919, BGIOSGA033362, BGIOSGA020205, BGIOSGA024944, BGIOSGA018204, BGIOSGA037973, BGIOSGA035679, BGIOSGA008943, BGIOSGA006616, BGIOSGA011528, BGIOSGA027912, BGIOSGA007528, BGIOSGA021535, BGIOSGA000432, BGIOSGA011416, BGIOSGA000860, BGIOSGA036394, BGIOSGA034513, BGIOSGA004120,
BGIOSGA033267, BGIOSGA015862, BGIOSGA010600, BGIOSGA013286, BGIOSGA016903, BGIOSGA012647, BGIOSGA016805, BGIOSGA008476, BGIOSGA007092, BGIOSGA002157, BGIOSGA010374, BGIOSGA023035, BGIOSGA007347, BGIOSGA017058, BGIOSGA008907, BGIOSGA008076, BGIOSGA001737, BGIOSGA015762, BGIOSGA010700, BGIOSGA018922, BGIOSGA005870, BGIOSGA001921, BGIOSGA014998, BGIOSGA031050, BGIOSGA014165,
BGIOSGA029436, BGIOSGA021208, BGIOSGA006661, BGIOSGA004834, BGIOSGA017194, BGIOSGA039616, BGIOSGA012281, BGIOSGA034204, BGIOSGA013020, BGIOSGA008866, BGIOSGA018008, BGIOSGA011690, BGIOSGA024138, BGIOSGA015654, BGIOSGA001086, BGIOSGA004206, BGIOSGA030444, BGIOSGA012578, BGIOSGA010705, BGIOSGA003652, BGIOSGA022548, BGIOSGA027701, BGIOSGA023306, BGIOSGA027578, BGIOSGA025842,
BGIOSGA006267, BGIOSGA011251, BGIOSGA033123, BGIOSGA012005, BGIOSGA006140, BGIOSGA011656, BGIOSGA000404, BGIOSGA013093, BGIOSGA007526, BGIOSGA022107, BGIOSGA006465, BGIOSGA013496, BGIOSGA006409, BGIOSGA037367, BGIOSGA040357, BGIOSGA033517, BGIOSGA035549, BGIOSGA016809, BGIOSGA003296, BGIOSGA016064, BGIOSGA035582, BGIOSGA014181, BGIOSGA004872, BGIOSGA033251, BGIOSGA029411,
BGIOSGA023011, BGIOSGA012054, BGIOSGA031245, BGIOSGA024618, BGIOSGA008920, BGIOSGA006470, BGIOSGA034174, BGIOSGA024146, BGIOSGA033842, BGIOSGA024207, BGIOSGA037001, BGIOSGA005799, BGIOSGA023215, BGIOSGA010165, BGIOSGA012704, BGIOSGA001231, BGIOSGA011306, BGIOSGA014189, BGIOSGA022817, BGIOSGA037504, BGIOSGA023895, BGIOSGA017895, BGIOSGA008521, BGIOSGA035026, BGIOSGA003758,
BGIOSGA028611, BGIOSGA015341, BGIOSGA012142, BGIOSGA039540, BGIOSGA031475, BGIOSGA000972, BGIOSGA004676, BGIOSGA005879, BGIOSGA019333, BGIOSGA025038, BGIOSGA005464, BGIOSGA021774, BGIOSGA033710, BGIOSGA034587, BGIOSGA024186, BGIOSGA014447, BGIOSGA028343, BGIOSGA018865, BGIOSGA026150, BGIOSGA020919, BGIOSGA002084, BGIOSGA013689, BGIOSGA015010, BGIOSGA011580, BGIOSGA031604,
BGIOSGA023211, BGIOSGA000750, BGIOSGA000406, BGIOSGA025069, BGIOSGA031265, BGIOSGA017892, BGIOSGA031865, BGIOSGA029273, BGIOSGA005005, BGIOSGA019914, BGIOSGA037146, BGIOSGA037053, BGIOSGA037081, BGIOSGA004681, BGIOSGA032746, BGIOSGA023187, BGIOSGA024457, BGIOSGA009803, BGIOSGA012921, BGIOSGA007728, BGIOSGA014902, BGIOSGA011726, BGIOSGA017973, BGIOSGA031395, BGIOSGA015084,
BGIOSGA038655, BGIOSGA025228, BGIOSGA019053, BGIOSGA012768, BGIOSGA001316, BGIOSGA034977, BGIOSGA030172, BGIOSGA005029, BGIOSGA021624, BGIOSGA004420, BGIOSGA037826, BGIOSGA022732, BGIOSGA006527, BGIOSGA040476, BGIOSGA030767, BGIOSGA039979, BGIOSGA024327, BGIOSGA029808, BGIOSGA022931, BGIOSGA031852, BGIOSGA016388, BGIOSGA016447, BGIOSGA012008, BGIOSGA005289, BGIOSGA029627,
BGIOSGA019436, BGIOSGA019323, BGIOSGA016360, BGIOSGA021491, BGIOSGA003385, BGIOSGA002362, BGIOSGA019825, BGIOSGA012645, BGIOSGA022359, BGIOSGA023009, BGIOSGA033455, BGIOSGA000456, BGIOSGA019764, BGIOSGA022163, BGIOSGA010474, BGIOSGA020825, BGIOSGA008302, BGIOSGA033162, BGIOSGA013820, BGIOSGA013615, BGIOSGA013862, BGIOSGA011781, BGIOSGA023356, BGIOSGA008790, BGIOSGA020193,
BGIOSGA009245, BGIOSGA007963, BGIOSGA029504, BGIOSGA015749, BGIOSGA032249, BGIOSGA010796, BGIOSGA023593, BGIOSGA022227, BGIOSGA009186, BGIOSGA002303, BGIOSGA029668, BGIOSGA014724, BGIOSGA022937, BGIOSGA001687, BGIOSGA037085, BGIOSGA012206, BGIOSGA012758, BGIOSGA018013, BGIOSGA025052, BGIOSGA032378, BGIOSGA004531, BGIOSGA030800, BGIOSGA040536, BGIOSGA031959, BGIOSGA026921,
BGIOSGA002558, BGIOSGA018563, BGIOSGA017320, BGIOSGA038179, BGIOSGA032609, BGIOSGA019781, BGIOSGA003297, BGIOSGA004374, BGIOSGA016590, BGIOSGA000079, BGIOSGA026411, BGIOSGA035433, BGIOSGA039902, BGIOSGA013842, BGIOSGA025725, BGIOSGA037677, BGIOSGA019705, BGIOSGA019495, BGIOSGA006597, BGIOSGA030494, BGIOSGA036370, BGIOSGA011597, BGIOSGA014286, BGIOSGA014789, BGIOSGA003267,
BGIOSGA019824, BGIOSGA007893, BGIOSGA025886, BGIOSGA010109, BGIOSGA011957, BGIOSGA024112, BGIOSGA034972, BGIOSGA010489, BGIOSGA029474, BGIOSGA034419, BGIOSGA025927, BGIOSGA016710, BGIOSGA022452, BGIOSGA007681, BGIOSGA033711, BGIOSGA034033, BGIOSGA013341, BGIOSGA023611, BGIOSGA024567, BGIOSGA023857, BGIOSGA007377, BGIOSGA012781, BGIOSGA029783, BGIOSGA011540, BGIOSGA037991,
BGIOSGA001330, BGIOSGA031249, BGIOSGA000009, BGIOSGA010811, BGIOSGA001420, BGIOSGA035084, BGIOSGA024580, BGIOSGA029768, BGIOSGA030717, BGIOSGA010715, BGIOSGA034786, BGIOSGA009553, BGIOSGA026629, BGIOSGA001672, BGIOSGA015437, BGIOSGA017864, BGIOSGA021828, BGIOSGA004816, BGIOSGA007039, BGIOSGA015425, BGIOSGA002801, BGIOSGA012850, BGIOSGA009030, BGIOSGA020189, BGIOSGA000328,
BGIOSGA013839, BGIOSGA030588, BGIOSGA013949, BGIOSGA007662, BGIOSGA003587, BGIOSGA005802, BGIOSGA011434, BGIOSGA011215, BGIOSGA005474, BGIOSGA004424, BGIOSGA023896, BGIOSGA035228, BGIOSGA016170, BGIOSGA039837, BGIOSGA028328, BGIOSGA011070, BGIOSGA037371, BGIOSGA039878, BGIOSGA031323, BGIOSGA006302, BGIOSGA027959, BGIOSGA020078, BGIOSGA012257, BGIOSGA003205, BGIOSGA009974,
BGIOSGA025471, BGIOSGA023380, BGIOSGA036358, BGIOSGA009934, BGIOSGA033026, BGIOSGA009490, BGIOSGA014760, BGIOSGA012562, BGIOSGA031173, BGIOSGA019431, BGIOSGA018971, BGIOSGA008372, BGIOSGA000052, BGIOSGA027424, BGIOSGA037591, BGIOSGA016984, BGIOSGA001739, BGIOSGA037177, BGIOSGA020221, BGIOSGA032637, BGIOSGA014960, BGIOSGA031037, BGIOSGA002250, BGIOSGA023784, BGIOSGA032464,
BGIOSGA032905, BGIOSGA038177, BGIOSGA036908, BGIOSGA018945, BGIOSGA028739, BGIOSGA003555, BGIOSGA026917, BGIOSGA031473, BGIOSGA015568, BGIOSGA005272, BGIOSGA006740, BGIOSGA014551, BGIOSGA001416, BGIOSGA009895, BGIOSGA000754, BGIOSGA001234, BGIOSGA013870, BGIOSGA018219, BGIOSGA029024, BGIOSGA001476, BGIOSGA000815, BGIOSGA014172, BGIOSGA006436, BGIOSGA020641, BGIOSGA001642,
BGIOSGA034502, BGIOSGA037597, BGIOSGA032759, BGIOSGA002811, BGIOSGA022326, BGIOSGA029619, BGIOSGA034797, BGIOSGA007613, BGIOSGA012196, BGIOSGA026770, BGIOSGA031973, BGIOSGA012630, BGIOSGA008967, BGIOSGA037019, BGIOSGA022252, BGIOSGA037654, BGIOSGA029604, BGIOSGA006035, BGIOSGA023534, BGIOSGA009844, BGIOSGA029064, BGIOSGA032449, BGIOSGA019282, BGIOSGA019566, BGIOSGA011067,
BGIOSGA026972, BGIOSGA038493, BGIOSGA036147, BGIOSGA028483, BGIOSGA001747, BGIOSGA010842, BGIOSGA023641, BGIOSGA024289, BGIOSGA003283, BGIOSGA008429, BGIOSGA008869, BGIOSGA025742, BGIOSGA035221, BGIOSGA021075, BGIOSGA038298, BGIOSGA021368, BGIOSGA037493, BGIOSGA028712, BGIOSGA026903, BGIOSGA019371, BGIOSGA004725, BGIOSGA012163, BGIOSGA023977, BGIOSGA014799, BGIOSGA029590,
BGIOSGA027100, BGIOSGA022474, BGIOSGA020819, BGIOSGA027107, BGIOSGA037633, BGIOSGA003902, BGIOSGA015750, BGIOSGA016436, BGIOSGA008383, BGIOSGA017902, BGIOSGA012965, BGIOSGA002186, BGIOSGA032141, BGIOSGA021725, BGIOSGA003432, BGIOSGA035831, BGIOSGA014268, BGIOSGA035875, BGIOSGA018243, BGIOSGA019448, BGIOSGA002375, BGIOSGA012675, BGIOSGA022019, BGIOSGA034603, BGIOSGA007373,
BGIOSGA035366, BGIOSGA000304, BGIOSGA032566, BGIOSGA005161, BGIOSGA038427, BGIOSGA030738, BGIOSGA009894, BGIOSGA023553, BGIOSGA000203, BGIOSGA012001, BGIOSGA018393, BGIOSGA012485, BGIOSGA016058, BGIOSGA033215, BGIOSGA009752, BGIOSGA036980, BGIOSGA008174, BGIOSGA037025, BGIOSGA025668, BGIOSGA009264, BGIOSGA030111, BGIOSGA037733, BGIOSGA006134, BGIOSGA012450, BGIOSGA005260,
BGIOSGA028632, BGIOSGA039550, BGIOSGA013856, BGIOSGA021901, BGIOSGA023811, BGIOSGA014065, BGIOSGA030370, BGIOSGA018882, BGIOSGA022903, BGIOSGA030119, BGIOSGA026586, BGIOSGA038672, BGIOSGA022913, BGIOSGA006942, BGIOSGA037324, BGIOSGA029877, BGIOSGA031259, BGIOSGA014300, BGIOSGA021175, BGIOSGA008443, BGIOSGA026727, BGIOSGA031555, BGIOSGA029611, BGIOSGA009732, BGIOSGA040291,
BGIOSGA016260, BGIOSGA003259, BGIOSGA020336, BGIOSGA004110, BGIOSGA029883, BGIOSGA036636, BGIOSGA037206, BGIOSGA013517, BGIOSGA019136, BGIOSGA026042, BGIOSGA034998, BGIOSGA034281, BGIOSGA016995, BGIOSGA017587, BGIOSGA029505, BGIOSGA002894, BGIOSGA029497, BGIOSGA036098, BGIOSGA003994, BGIOSGA006615, BGIOSGA008230, BGIOSGA013846, BGIOSGA009628, BGIOSGA021720, BGIOSGA032118,
BGIOSGA026321, BGIOSGA014512, BGIOSGA014112, BGIOSGA028906, BGIOSGA024889, BGIOSGA007668, BGIOSGA016812, BGIOSGA022400, BGIOSGA009842, BGIOSGA001534, BGIOSGA014744, BGIOSGA008711, BGIOSGA021327, BGIOSGA017561, BGIOSGA020259, BGIOSGA011431, BGIOSGA020261, BGIOSGA025417, BGIOSGA004428, BGIOSGA010317, BGIOSGA032567, BGIOSGA020000, BGIOSGA001562, BGIOSGA021719, BGIOSGA014725,
BGIOSGA013972, BGIOSGA026301, BGIOSGA008279, BGIOSGA026661, BGIOSGA007387, BGIOSGA010423, BGIOSGA001295, BGIOSGA040622, BGIOSGA026471, BGIOSGA027392, BGIOSGA030385, BGIOSGA023376, BGIOSGA018051, BGIOSGA021890, BGIOSGA019145, BGIOSGA033469, BGIOSGA001903, BGIOSGA001054, BGIOSGA000826, BGIOSGA003924, BGIOSGA023150, BGIOSGA010171, BGIOSGA009196, BGIOSGA022173, BGIOSGA031846,
BGIOSGA038964, BGIOSGA026532, BGIOSGA002559, BGIOSGA019441, BGIOSGA028774, BGIOSGA005812, BGIOSGA038883, BGIOSGA030721, BGIOSGA023524, BGIOSGA020580, BGIOSGA006067, BGIOSGA003503, BGIOSGA023436, BGIOSGA012930, BGIOSGA003929, BGIOSGA026404, BGIOSGA033801, BGIOSGA022347, BGIOSGA036548, BGIOSGA005028, BGIOSGA002480, BGIOSGA028066, BGIOSGA025460, BGIOSGA026601, BGIOSGA013322,
BGIOSGA023311, BGIOSGA038781, BGIOSGA033996, BGIOSGA031233, BGIOSGA008519, BGIOSGA007103, BGIOSGA034328, BGIOSGA029390, BGIOSGA002896, BGIOSGA032496, BGIOSGA019473, BGIOSGA020866, BGIOSGA009837, BGIOSGA011414, BGIOSGA021090, BGIOSGA025399, BGIOSGA003736, BGIOSGA032740, BGIOSGA030032, BGIOSGA003672, BGIOSGA025884, BGIOSGA027853, BGIOSGA028590, BGIOSGA005044, BGIOSGA013881,
BGIOSGA026612, BGIOSGA010642, BGIOSGA029344, BGIOSGA014982, BGIOSGA015202, BGIOSGA035658, BGIOSGA010839, BGIOSGA000516, BGIOSGA026338, BGIOSGA033656, BGIOSGA009810, BGIOSGA023490, BGIOSGA016658, BGIOSGA037254, BGIOSGA000804, BGIOSGA016868, BGIOSGA023560, BGIOSGA019036, BGIOSGA040490, BGIOSGA022249, BGIOSGA037034, BGIOSGA033908, BGIOSGA019890, BGIOSGA026603, BGIOSGA009770,
BGIOSGA025256, BGIOSGA006788, BGIOSGA005680, BGIOSGA003442, BGIOSGA012636, BGIOSGA031838, BGIOSGA028512, BGIOSGA003533, BGIOSGA012962, BGIOSGA004680, BGIOSGA012051, BGIOSGA011518, BGIOSGA037495, BGIOSGA033800, BGIOSGA033771, BGIOSGA034993, BGIOSGA019853, BGIOSGA025824, BGIOSGA001793, BGIOSGA035738, BGIOSGA025750, BGIOSGA000575, BGIOSGA014169, BGIOSGA005295, BGIOSGA031939,
BGIOSGA005912, BGIOSGA003239, BGIOSGA033870, BGIOSGA010673, BGIOSGA028189, BGIOSGA011525, BGIOSGA012495, BGIOSGA000049, BGIOSGA033805, BGIOSGA004001, BGIOSGA002145, BGIOSGA028674, BGIOSGA009092, BGIOSGA022800, BGIOSGA009706, BGIOSGA035158, BGIOSGA037080, BGIOSGA008451, BGIOSGA032808, BGIOSGA020245, BGIOSGA012760, BGIOSGA014280, BGIOSGA008413, BGIOSGA013484, BGIOSGA007862,
BGIOSGA032815, BGIOSGA022620, BGIOSGA025436, BGIOSGA024832, BGIOSGA029871, BGIOSGA001433, BGIOSGA035510, BGIOSGA014000, BGIOSGA028018, BGIOSGA004488, BGIOSGA008529, BGIOSGA034360, BGIOSGA009541, BGIOSGA028702, BGIOSGA019710, BGIOSGA012418, BGIOSGA008951, BGIOSGA033128, BGIOSGA006098, BGIOSGA009754, BGIOSGA001117, BGIOSGA015108, BGIOSGA028263, BGIOSGA032814, BGIOSGA037188,
BGIOSGA026249, BGIOSGA012890, BGIOSGA031221, BGIOSGA001939, BGIOSGA005439, BGIOSGA033793, BGIOSGA016231, BGIOSGA009908, BGIOSGA001731, BGIOSGA028497, BGIOSGA001549, BGIOSGA034951, BGIOSGA021614, BGIOSGA021977, BGIOSGA029628, BGIOSGA004302, BGIOSGA008589, BGIOSGA038516, BGIOSGA036423, BGIOSGA026209, BGIOSGA026274, BGIOSGA013745, BGIOSGA024867, BGIOSGA014134, BGIOSGA036324,
BGIOSGA008731, BGIOSGA007062, BGIOSGA037845, BGIOSGA034432, BGIOSGA015696, BGIOSGA013982, BGIOSGA017025, BGIOSGA034398, BGIOSGA004060, BGIOSGA034171, BGIOSGA020196, BGIOSGA025544, BGIOSGA008764, BGIOSGA007721, BGIOSGA028402, BGIOSGA001152, BGIOSGA023817, BGIOSGA036492, BGIOSGA015754, BGIOSGA019487, BGIOSGA008158, BGIOSGA031458, BGIOSGA011327, BGIOSGA013023, BGIOSGA002963,
BGIOSGA007364, BGIOSGA007902, BGIOSGA003363, BGIOSGA026135, BGIOSGA006833, BGIOSGA014621, BGIOSGA000311, BGIOSGA011985, BGIOSGA037639, BGIOSGA015336, BGIOSGA012551, BGIOSGA026175, BGIOSGA026210, BGIOSGA009729, BGIOSGA001641, BGIOSGA013274, BGIOSGA018416, BGIOSGA017473, BGIOSGA034687, BGIOSGA000525, BGIOSGA031261, BGIOSGA003202, BGIOSGA024221, BGIOSGA032610, BGIOSGA020618,
BGIOSGA011649, BGIOSGA007182, BGIOSGA017887, BGIOSGA010273, BGIOSGA009796, BGIOSGA006376, BGIOSGA009551, BGIOSGA035465, BGIOSGA038348, BGIOSGA007272, BGIOSGA039938, BGIOSGA030701, BGIOSGA015413, BGIOSGA023545, BGIOSGA031426, BGIOSGA021677, BGIOSGA000521, BGIOSGA026064, BGIOSGA005103, BGIOSGA011804, BGIOSGA008853, BGIOSGA023902, BGIOSGA034031, BGIOSGA017366, BGIOSGA006357,
BGIOSGA019263, BGIOSGA038740, BGIOSGA022473, BGIOSGA017454, BGIOSGA025674, BGIOSGA020893, BGIOSGA029115, BGIOSGA040517, BGIOSGA023020, BGIOSGA029822, BGIOSGA015858, BGIOSGA001365, BGIOSGA037021, BGIOSGA012457, BGIOSGA026528, BGIOSGA012164, BGIOSGA026485, BGIOSGA037227, BGIOSGA013851, BGIOSGA009269, BGIOSGA015311, BGIOSGA012161, BGIOSGA016419, BGIOSGA001583, BGIOSGA022943,
BGIOSGA015076, BGIOSGA024892, BGIOSGA000780, BGIOSGA027143, BGIOSGA006448, BGIOSGA036646, BGIOSGA037886, BGIOSGA026221, BGIOSGA025749, BGIOSGA008982, BGIOSGA016971, BGIOSGA008541, BGIOSGA033141, BGIOSGA010390, BGIOSGA008185, BGIOSGA027039, BGIOSGA018702, BGIOSGA013645, BGIOSGA011348, BGIOSGA023945, BGIOSGA000326, BGIOSGA035276, BGIOSGA000466, BGIOSGA023867, BGIOSGA015290,
BGIOSGA034999, BGIOSGA004899, BGIOSGA002800, BGIOSGA009435, BGIOSGA021760, BGIOSGA030653, BGIOSGA024601, BGIOSGA021613, BGIOSGA005211, BGIOSGA023599, BGIOSGA002462, BGIOSGA008330, BGIOSGA028788, BGIOSGA021343, BGIOSGA029499, BGIOSGA009776, BGIOSGA009789, BGIOSGA018946, BGIOSGA012846, BGIOSGA007367, BGIOSGA027330, BGIOSGA036114, BGIOSGA030860, BGIOSGA014031, BGIOSGA037664,
BGIOSGA001855, BGIOSGA030970, BGIOSGA005330, BGIOSGA009061, BGIOSGA009993, BGIOSGA009384, BGIOSGA006933, BGIOSGA024835, BGIOSGA036081, BGIOSGA019224, BGIOSGA027381, BGIOSGA013147, BGIOSGA020717, BGIOSGA007219, BGIOSGA009244, BGIOSGA010886, BGIOSGA033673, BGIOSGA014507, BGIOSGA001069, BGIOSGA016061, BGIOSGA024637, BGIOSGA036640, BGIOSGA008417, BGIOSGA018006, BGIOSGA025985,
BGIOSGA001293, BGIOSGA028680, BGIOSGA024949, BGIOSGA027321, BGIOSGA011057, BGIOSGA037474, BGIOSGA028509, BGIOSGA031227, BGIOSGA015751, BGIOSGA027272, BGIOSGA013794, BGIOSGA008060, BGIOSGA028395, BGIOSGA023834, BGIOSGA022557, BGIOSGA003718, BGIOSGA020911, BGIOSGA035440, BGIOSGA024196, BGIOSGA003956, BGIOSGA012216, BGIOSGA021930, BGIOSGA033987, BGIOSGA037023, BGIOSGA031608,
BGIOSGA013866, BGIOSGA003101, BGIOSGA000425, BGIOSGA031990, BGIOSGA040595, BGIOSGA006450, BGIOSGA031097, BGIOSGA034938, BGIOSGA029744, BGIOSGA015365, BGIOSGA037427, BGIOSGA028141, BGIOSGA034420, BGIOSGA024085, BGIOSGA007537, BGIOSGA012496, BGIOSGA003625, BGIOSGA038592, BGIOSGA002690, BGIOSGA029547, BGIOSGA021025, BGIOSGA027504, BGIOSGA001850, BGIOSGA027905, BGIOSGA003920,
BGIOSGA035286, BGIOSGA025043, BGIOSGA028631, BGIOSGA014865, BGIOSGA024710, BGIOSGA026668, BGIOSGA003235, BGIOSGA012512, BGIOSGA001151, BGIOSGA035971, BGIOSGA009750, BGIOSGA016324, BGIOSGA038050, BGIOSGA030568, BGIOSGA027665, BGIOSGA013433, BGIOSGA011837, BGIOSGA007646, BGIOSGA014107, BGIOSGA034628, BGIOSGA018883, BGIOSGA026822, BGIOSGA039732, BGIOSGA015339, BGIOSGA033678,
BGIOSGA021054, BGIOSGA022751, BGIOSGA003077, BGIOSGA014436, BGIOSGA001764, BGIOSGA019763, BGIOSGA034888, BGIOSGA000492, BGIOSGA007196, BGIOSGA012419, BGIOSGA009703, BGIOSGA022100, BGIOSGA005326, BGIOSGA011947, BGIOSGA008696, BGIOSGA019808, BGIOSGA017507, BGIOSGA013703, BGIOSGA010534, BGIOSGA021293, BGIOSGA034365, BGIOSGA025171, BGIOSGA025933, BGIOSGA002918, BGIOSGA009659,
BGIOSGA016523, BGIOSGA021062, BGIOSGA014179, BGIOSGA013408, BGIOSGA028211, BGIOSGA010248, BGIOSGA016469, BGIOSGA024702, BGIOSGA022756, BGIOSGA016841, BGIOSGA004513, BGIOSGA005010, BGIOSGA005369, BGIOSGA031918, BGIOSGA000197, BGIOSGA026896, BGIOSGA031128, BGIOSGA037909, BGIOSGA025489, BGIOSGA015476, BGIOSGA031356, BGIOSGA037018, BGIOSGA021722, BGIOSGA014976, BGIOSGA013285,
BGIOSGA023812, BGIOSGA038134, BGIOSGA022124, BGIOSGA021723, BGIOSGA027514, BGIOSGA018839, BGIOSGA033204, BGIOSGA019871, BGIOSGA018171, BGIOSGA011917, BGIOSGA030211, BGIOSGA038443, BGIOSGA033109, BGIOSGA024700, BGIOSGA019968, BGIOSGA012176, BGIOSGA020017, BGIOSGA019084, BGIOSGA019696, BGIOSGA011168, BGIOSGA013606, BGIOSGA022690, BGIOSGA040572, BGIOSGA024022, BGIOSGA019714,
BGIOSGA010775, BGIOSGA034179, BGIOSGA014717, BGIOSGA009136, BGIOSGA004870, BGIOSGA020174, BGIOSGA029066, BGIOSGA024577, BGIOSGA024272, BGIOSGA030441, BGIOSGA007912, BGIOSGA036362, BGIOSGA001569, BGIOSGA026162, BGIOSGA004432, BGIOSGA028454, BGIOSGA035541, BGIOSGA035790, BGIOSGA009771, BGIOSGA012282, BGIOSGA005930, BGIOSGA036552, BGIOSGA040555, BGIOSGA000146, BGIOSGA020406,
BGIOSGA023763, BGIOSGA009185, BGIOSGA024001, BGIOSGA023758, BGIOSGA027059, BGIOSGA038472, BGIOSGA002195, BGIOSGA006823, BGIOSGA012815, BGIOSGA034783, BGIOSGA000867, BGIOSGA027717, BGIOSGA029111, BGIOSGA036444, BGIOSGA000976, BGIOSGA017541, BGIOSGA031780, BGIOSGA018790, BGIOSGA022834, BGIOSGA005666, BGIOSGA035807, BGIOSGA028622, BGIOSGA005582, BGIOSGA020989, BGIOSGA015162,
BGIOSGA013276, BGIOSGA031929, BGIOSGA021667, BGIOSGA034725, BGIOSGA034087, BGIOSGA026145, BGIOSGA016432, BGIOSGA033758, BGIOSGA007465, BGIOSGA001283, BGIOSGA019863, BGIOSGA028740, BGIOSGA012995, BGIOSGA023650, BGIOSGA019888, BGIOSGA018762, BGIOSGA015067, BGIOSGA039533, BGIOSGA030305, BGIOSGA009793, BGIOSGA015900, BGIOSGA007370, BGIOSGA027649, BGIOSGA019363, BGIOSGA016536,
BGIOSGA006252, BGIOSGA039218, BGIOSGA006963, BGIOSGA035404, BGIOSGA015650, BGIOSGA002988, BGIOSGA038345, BGIOSGA018858, BGIOSGA021941, BGIOSGA016117, BGIOSGA021013, BGIOSGA022398, BGIOSGA010214, BGIOSGA010585, BGIOSGA012235, BGIOSGA018380, BGIOSGA020241, BGIOSGA004952, BGIOSGA020442, BGIOSGA021341, BGIOSGA009984, BGIOSGA014980, BGIOSGA037515, BGIOSGA032397, BGIOSGA029192,
BGIOSGA010689, BGIOSGA006736, BGIOSGA013440, BGIOSGA006015, BGIOSGA023196, BGIOSGA028064, BGIOSGA017991, BGIOSGA016879, BGIOSGA025328, BGIOSGA011751, BGIOSGA005239, BGIOSGA014994, BGIOSGA023765, BGIOSGA003838, BGIOSGA020936, BGIOSGA021872, BGIOSGA003935, BGIOSGA023449, BGIOSGA030559, BGIOSGA000562, BGIOSGA023091, BGIOSGA003617, BGIOSGA015991, BGIOSGA026316, BGIOSGA013793,
BGIOSGA005966, BGIOSGA010026, BGIOSGA022188, BGIOSGA017328, BGIOSGA022196, BGIOSGA038168, BGIOSGA031487, BGIOSGA034458, BGIOSGA000237, BGIOSGA033266, BGIOSGA002174, BGIOSGA026818, BGIOSGA032129, BGIOSGA025853, BGIOSGA015309, BGIOSGA028034, BGIOSGA011166, BGIOSGA021441, BGIOSGA003036, BGIOSGA013849, BGIOSGA040485, BGIOSGA016368, BGIOSGA037825, BGIOSGA015955, BGIOSGA002582,
BGIOSGA029074, BGIOSGA011178, BGIOSGA021396, BGIOSGA019103, BGIOSGA019504, BGIOSGA004020, BGIOSGA019305, BGIOSGA032484, BGIOSGA003549, BGIOSGA035602, BGIOSGA040325, BGIOSGA017884, BGIOSGA023586, BGIOSGA006079, BGIOSGA028152, BGIOSGA022837, BGIOSGA010464, BGIOSGA030835, BGIOSGA032833, BGIOSGA025005, BGIOSGA022207, BGIOSGA009990, BGIOSGA027467, BGIOSGA012872, BGIOSGA008180,
BGIOSGA015624, BGIOSGA036155, BGIOSGA037558, BGIOSGA025046, BGIOSGA014935, BGIOSGA002846, BGIOSGA003061, BGIOSGA014167, BGIOSGA013281, BGIOSGA020659, BGIOSGA024582, BGIOSGA000248, BGIOSGA029515, BGIOSGA019328, BGIOSGA002550, BGIOSGA011935, BGIOSGA004364, BGIOSGA002078, BGIOSGA016497, BGIOSGA018115, BGIOSGA011702, BGIOSGA009806, BGIOSGA027987, BGIOSGA031389, BGIOSGA002945,
BGIOSGA033360, BGIOSGA022209, BGIOSGA028862, BGIOSGA026729, BGIOSGA027934, BGIOSGA032286, BGIOSGA017232, BGIOSGA009778, BGIOSGA016349, BGIOSGA037905, BGIOSGA026580, BGIOSGA005871, BGIOSGA035175, BGIOSGA027669, BGIOSGA029300, BGIOSGA036753, BGIOSGA035310, BGIOSGA020332, BGIOSGA003343, BGIOSGA031687, BGIOSGA026128, BGIOSGA027698, BGIOSGA020432, BGIOSGA021314, BGIOSGA004994,
BGIOSGA008989, BGIOSGA028377, BGIOSGA014039, BGIOSGA026122, BGIOSGA033453, BGIOSGA000412, BGIOSGA024821, BGIOSGA032830, BGIOSGA011380, BGIOSGA003662, BGIOSGA026393, BGIOSGA016807, BGIOSGA018406, BGIOSGA039591, BGIOSGA005563, BGIOSGA005352, BGIOSGA002411, BGIOSGA010841, BGIOSGA032411, BGIOSGA024943, BGIOSGA039109, BGIOSGA002252, BGIOSGA016885, BGIOSGA010496, BGIOSGA017529,
BGIOSGA011745, BGIOSGA005654, BGIOSGA003854, BGIOSGA037196, BGIOSGA001224, BGIOSGA018176, BGIOSGA002543, BGIOSGA024579, BGIOSGA025336, BGIOSGA007609, BGIOSGA033426, BGIOSGA003100, BGIOSGA003153, BGIOSGA022709, BGIOSGA002566, BGIOSGA021619, BGIOSGA023373, BGIOSGA009734, BGIOSGA004230, BGIOSGA035657, BGIOSGA002228, BGIOSGA016029, BGIOSGA006693, BGIOSGA029503, BGIOSGA028257,
BGIOSGA028035, BGIOSGA022635, BGIOSGA022466, BGIOSGA000634, BGIOSGA033307, BGIOSGA020970, BGIOSGA014836, BGIOSGA028476, BGIOSGA033979, BGIOSGA017984, BGIOSGA003553, BGIOSGA034585, BGIOSGA014205, BGIOSGA006968, BGIOSGA010329, BGIOSGA034488, BGIOSGA009960, BGIOSGA026033, BGIOSGA019437, BGIOSGA016920, BGIOSGA021304, BGIOSGA008389, BGIOSGA015628, BGIOSGA027073, BGIOSGA032257,
BGIOSGA030366, BGIOSGA009446, BGIOSGA008806, BGIOSGA030067, BGIOSGA021476, BGIOSGA012039, BGIOSGA008995, BGIOSGA032555, BGIOSGA012249, BGIOSGA024083, BGIOSGA014803, BGIOSGA039476, BGIOSGA004423, BGIOSGA026300, BGIOSGA014703, BGIOSGA035961, BGIOSGA038940, BGIOSGA003516, BGIOSGA011341, BGIOSGA027860, BGIOSGA037389, BGIOSGA024059, BGIOSGA030173, BGIOSGA026855, BGIOSGA035473,
BGIOSGA018065, BGIOSGA006898, BGIOSGA016347, BGIOSGA021041, BGIOSGA038609, BGIOSGA031956, BGIOSGA007873, BGIOSGA035776, BGIOSGA000182, BGIOSGA012664, BGIOSGA002287, BGIOSGA039618, BGIOSGA016699, BGIOSGA000266, BGIOSGA007558, BGIOSGA013539, BGIOSGA031651, BGIOSGA037125, BGIOSGA034069, BGIOSGA034534, BGIOSGA015289, BGIOSGA023324, BGIOSGA020837, BGIOSGA000686, BGIOSGA004967,
BGIOSGA004327, BGIOSGA013031, BGIOSGA033473, BGIOSGA010727, BGIOSGA023667, BGIOSGA010494, BGIOSGA028867, BGIOSGA036574, BGIOSGA035395, BGIOSGA022306, BGIOSGA028769, BGIOSGA026238, BGIOSGA028950, BGIOSGA034956, BGIOSGA013524, BGIOSGA005224, BGIOSGA034221, BGIOSGA006073, BGIOSGA016366, BGIOSGA011100, BGIOSGA025596, BGIOSGA000990, BGIOSGA002542, BGIOSGA005952, BGIOSGA040470,
BGIOSGA026311, BGIOSGA001035, BGIOSGA023825, BGIOSGA017054, BGIOSGA015419, BGIOSGA026106, BGIOSGA036139, BGIOSGA031731, BGIOSGA000502, BGIOSGA026267, BGIOSGA012029, BGIOSGA026097, BGIOSGA024903, BGIOSGA018140, BGIOSGA016326, BGIOSGA030603, BGIOSGA023878, BGIOSGA030453, BGIOSGA021060, BGIOSGA010980, BGIOSGA019629, BGIOSGA026439, BGIOSGA036968, BGIOSGA011836, BGIOSGA007695,
BGIOSGA012644, BGIOSGA032498, BGIOSGA019661, BGIOSGA008678, BGIOSGA020924, BGIOSGA013593, BGIOSGA029742, BGIOSGA018974, BGIOSGA008857, BGIOSGA002572, BGIOSGA011842, BGIOSGA035220, BGIOSGA036096, BGIOSGA000372, BGIOSGA017238, BGIOSGA001487, BGIOSGA009963, BGIOSGA011827, BGIOSGA028676, BGIOSGA002625, BGIOSGA028727, BGIOSGA040738, BGIOSGA020386, BGIOSGA004787, BGIOSGA025140,
BGIOSGA027899, BGIOSGA005753, BGIOSGA021657, BGIOSGA003456, BGIOSGA021303, BGIOSGA015648, BGIOSGA026841, BGIOSGA005132, BGIOSGA018845, BGIOSGA014928, BGIOSGA005537, BGIOSGA019827, BGIOSGA015041, BGIOSGA010714, BGIOSGA019203, BGIOSGA037952, BGIOSGA000640, BGIOSGA016817, BGIOSGA034685, BGIOSGA036993, BGIOSGA013242, BGIOSGA004215, BGIOSGA012531, BGIOSGA003041, BGIOSGA012468,
BGIOSGA026575, BGIOSGA027633, BGIOSGA023117, BGIOSGA017512, BGIOSGA014380, BGIOSGA005693, BGIOSGA013970, BGIOSGA000068, BGIOSGA030297, BGIOSGA004554, BGIOSGA032908, BGIOSGA001946, BGIOSGA034848, BGIOSGA004632, BGIOSGA030867, BGIOSGA031988, BGIOSGA025266, BGIOSGA023110, BGIOSGA009517, BGIOSGA000249, BGIOSGA030782, BGIOSGA006928, BGIOSGA012863, BGIOSGA003893, BGIOSGA013906,
BGIOSGA028162, BGIOSGA016740, BGIOSGA021489, BGIOSGA031365, BGIOSGA011267, BGIOSGA036133, BGIOSGA037787, BGIOSGA019594, BGIOSGA031836, BGIOSGA002235, BGIOSGA005179, BGIOSGA000113, BGIOSGA032594, BGIOSGA035300, BGIOSGA006208, BGIOSGA028240, BGIOSGA020138, BGIOSGA031251, BGIOSGA033380, BGIOSGA007143, BGIOSGA027155, BGIOSGA021316, BGIOSGA035980, BGIOSGA019975, BGIOSGA036857,
BGIOSGA003815, BGIOSGA031847, BGIOSGA001547, BGIOSGA001419, BGIOSGA032640, BGIOSGA032824, BGIOSGA018443, BGIOSGA023797, BGIOSGA034578, BGIOSGA036958, BGIOSGA014335, BGIOSGA012412, BGIOSGA034241, BGIOSGA029733, BGIOSGA016826, BGIOSGA040280, BGIOSGA034151, BGIOSGA030000, BGIOSGA018989, BGIOSGA017451, BGIOSGA015303, BGIOSGA025445, BGIOSGA030566, BGIOSGA031855, BGIOSGA027219
